# Cell cycle organisation > DNA replication > elongation > DNA polymerase delta complex > component POLD2

Organism: Populus trichocarpa
Source: MapMan bin assignment (PLAZA 5.0)

Genes assigned to this bin (2):
- LOC7483976 (DNA polymerase delta small subunit)
- LOC7479528 (DNA polymerase delta small subunit)

Identifier: 13.2.3.2.2
Parent bin: Cell cycle organisation > DNA replication > elongation > DNA polymerase delta complex
